XMP biosynthesis via de novo pathway in Rhizobium aethiopicum

Class: Purine metabolism. Proteins placed by automatic annotation (unreviewed entries).

Sub-pathway: XMP from IMP
Step 1 of 1: IMP dehydrogenase (EC 1.1.1.205). Genes: guaB (GGD53_001936, A0A7W6MFK6)
  IMP + NAD(+) + H2O = XMP + NADH + H(+) [RHEA:11708]
